Pathway: Taurine and hypotaurine metabolism - Bifidobacterium animalis subsp. lactis Bl-04
KEGG pathway blc00430
Organism: Bifidobacterium animalis subsp. lactis Bl-04 (Prokaryotes > Bacteria > Actinomycetota > Bifidobacterium)
Derived from the reference map by orthology, which does not show that the pathway is active here.
Class: Metabolism > Metabolism of other amino acids

[Phosphate acetyltransferase-acetate kinase pathway, acetyl-CoA => acetate (module M00579, complete in this genome)]
1) Acetyl-CoA <=> Acetyl phosphate. Acetyl-CoA + Orthophosphate <=> CoA + Acetyl phosphate (R00230, EC 2.3.1.8). Catalysed by phosphate acetyltransferase: Balac_0972.
2) Acetyl phosphate <=> Acetate. ATP + Acetate <=> ADP + Acetyl phosphate (R00315, EC 2.7.2.1). Catalysed by acetate kinase: Balac_0973.

[Modules complete in this genome]
Phosphate acetyltransferase-acetate kinase pathway, acetyl-CoA => acetate (M00579)
